Purine nucleoside salvage in Xanthomonas pisi

Class: Purine metabolism. Proteins placed by automatic annotation (unreviewed entries).

Member: S-methyl-5'-thioinosine phosphorylase (EC 2.4.2.44). Genes: XpiCFBP4643_04900 (A0A2S7D6L5)
  S-methyl-5'-thioinosine + phosphate = 5-(methylsulfanyl)-alpha-D-ribose 1-phosphate + hypoxanthine [RHEA:30643]
